Pathway: Amino sugar and nucleotide sugar metabolism - Rhinopithecus bieti (black snub-nosed monkey)
KEGG pathway rbb00520
Organism: Rhinopithecus bieti (black snub-nosed monkey) (Eukaryotes > Animals > Mammals > Primates)
The steps and any description are KEGG's general ones. This genome's genes are matched to them by orthology.
Class: Metabolism > Carbohydrate metabolism

UDP-GlcNAc biosynthesis, eukaryotes, Fru-6P => UDP-GlcNAc (module M00892, complete in this genome)
1. D-Fructose 6-phosphate => D-Glucosamine 6-phosphate. L-Glutamine + D-Fructose 6-phosphate <=> L-Glutamate + D-Glucosamine 6-phosphate (R00768, EC 2.6.1.16). Catalysed by glutamine---fructose-6-phosphate transaminase (isomerizing): GFPT2 (108517298), GFPT1 (108516326).
2. D-Glucosamine 6-phosphate => N-Acetyl-D-glucosamine 6-phosphate. Acetyl-CoA + D-Glucosamine 6-phosphate <=> CoA + N-Acetyl-D-glucosamine 6-phosphate (R02058, EC 2.3.1.4). Catalysed by glucosamine-phosphate N-acetyltransferase: GNPNAT1 (108513656).
3. N-Acetyl-D-glucosamine 6-phosphate <=> N-Acetyl-alpha-D-glucosamine 1-phosphate (R08193, EC 5.4.2.3). Catalysed by phosphoacetylglucosamine mutase: PGM3 (108536117).
4. N-Acetyl-alpha-D-glucosamine 1-phosphate => UDP-N-acetyl-alpha-D-glucosamine. UTP + N-Acetyl-alpha-D-glucosamine 1-phosphate <=> Diphosphate + UDP-N-acetyl-alpha-D-glucosamine (R00416, EC 2.7.7.23). Catalysed by UDP-N-acetylglucosamine/UDP-N-acetylgalactosamine diphosphorylase: UAP1L1 (108542834), UAP1 (108535571).

UDP-Glc biosynthesis, Glc => UDP-Glc (module M00549, complete in this genome)
1. alpha-D-Glucose => alpha-D-Glucose 6-phosphate. ATP + alpha-D-Glucose <=> ADP + alpha-D-Glucose 6-phosphate (R01786, EC 2.7.1.1, 2.7.1.2). Catalysed by hexokinase: HK3 (108544799), HK2 (108531690), HK1 (108530364), HKDC1 (108530366); glucokinase: GCK (108544024).
2. alpha-D-Glucose 6-phosphate <=> D-Glucose 1-phosphate. D-Glucose 1-phosphate <=> alpha-D-Glucose 6-phosphate (R00959, EC 5.4.2.2). Catalysed by phosphoglucomutase: PGM1 (108532891); phosphoglucomutase / phosphopentomutase: PGM2 (108536765).
3. D-Glucose 1-phosphate <=> UDP-glucose. UTP + D-Glucose 1-phosphate <=> Diphosphate + UDP-glucose (R00289, EC 2.7.7.9). Catalysed by UTP--glucose-1-phosphate uridylyltransferase: UGP2 (108517137), 108537055.

GDP-Man biosynthesis, Man => GDP-Man (module M01015, complete in this genome)
1. D-Mannose => D-Mannose 6-phosphate. ATP + D-Mannose <=> ADP + D-Mannose 6-phosphate (R01326, EC 2.7.1.1). Catalysed by hexokinase: HK3, HK2, HK1, HKDC1.
2. D-Mannose 6-phosphate <=> D-Mannose 1-phosphate (R01818, EC 5.4.2.8). Catalysed by phosphomannomutase: PMM1 (108528478), PMM2 (108531135).
3. D-Mannose 1-phosphate <=> GDP-mannose. GTP + D-Mannose 1-phosphate <=> Diphosphate + GDP-mannose (R00885, EC 2.7.7.13). Catalysed by mannose-1-phosphate guanylyltransferase: GMPPA (108518437), GMPPB (108526985).

UDP-Gal biosynthesis, Gal => UDP-Gal (module M00554, complete in this genome)
1. alpha-D-Galactose => alpha-D-Galactose 1-phosphate. ATP + alpha-D-Galactose <=> ADP + alpha-D-Galactose 1-phosphate (R01092, EC 2.7.1.6). Catalysed by galactokinase: GALK1 (108537358).
2. alpha-D-Galactose 1-phosphate <=> UDP-alpha-D-galactose. UDP-glucose + alpha-D-Galactose 1-phosphate <=> D-Glucose 1-phosphate + UDP-alpha-D-galactose (R00955, EC 2.7.7.12). Catalysed by UDPglucose--hexose-1-phosphate uridylyltransferase: GALT (108542168).

GDP-L-Fuc biosynthesis, L-Fuc => GDP-L-Fuc (module M01001, complete in this genome)
1. L-Fucose => L-Fucose 1-phosphate. ATP + L-Fucose <=> ADP + L-Fucose 1-phosphate (R03161, EC 2.7.1.52). Catalysed by fucokinase: FCSK (108527441).
2. L-Fucose 1-phosphate <=> GDP-L-fucose. GTP + L-Fucose 1-phosphate <=> Diphosphate + GDP-L-fucose (R01951, EC 2.7.7.30). Catalysed by fucose-1-phosphate guanylyltransferase: FPGT (108527595).

UDP-Xyl/L-Ara biosynthesis, UDP-Glc => UDP-Xyl => UDP-L-Ala (module M00997, partly present)
1. UDP-glucose => UDP-glucuronate. UDP-glucose + H2O + 2 NAD+ <=> UDP-glucuronate + 2 NADH + 2 H+ (R00286, EC 1.1.1.22). Catalysed by UDPglucose 6-dehydrogenase: UGDH (108536752).
2. UDP-glucuronate => UDP-D-xylose. UDP-glucuronate <=> UDP-D-xylose + CO2 (R01384, EC 4.1.1.35). Catalysed by UDP-glucuronate decarboxylase: UXS1 (108512465).
3. UDP-D-xylose <=> UDP-L-arabinose. Reaction R01473. No gene is listed for this step.

Further reactions
* N-Acetyl-alpha-D-galactosamine 1-phosphate <=> UDP-N-acetyl-D-galactosamine. UTP + N-Acetyl-alpha-D-galactosamine 1-phosphate <=> Diphosphate + UDP-N-acetyl-D-galactosamine (R10183, EC 2.7.7.83). Catalysed by UDP-N-acetylglucosamine/UDP-N-acetylgalactosamine diphosphorylase: UAP1L1, UAP1.
* N-Acetyl-D-glucosamine => N-Acetyl-D-glucosamine 6-phosphate. ATP + N-Acetyl-D-glucosamine <=> ADP + N-Acetyl-D-glucosamine 6-phosphate (R01201, EC 2.7.1.59). Catalysed by N-acetylglucosamine kinase: NAGK (108524573).
* D-Fructose 6-phosphate <=> D-Mannose 6-phosphate. D-Mannose 6-phosphate <=> D-Fructose 6-phosphate (R00772, EC 5.3.1.8). Catalysed by mannose-6-phosphate isomerase: MPI (108531481).
* UDP-glucose <=> UDP-alpha-D-galactose (R00291, EC 5.1.3.2). Catalysed by UDP-glucose 4-epimerase: GALE (108538408).
* D-Glucosamine 6-phosphate => D-Fructose 6-phosphate. D-Glucosamine 6-phosphate + H2O <=> D-Fructose 6-phosphate + Ammonia (R00765, EC 3.5.99.6). Catalysed by glucosamine-6-phosphate deaminase: GNPDA1 (108530215), GNPDA2 (108515164).
* Chitin => N-Acetyl-D-glucosamine. Chitin + H2O <=> N-Acetyl-D-glucosamine + Chitin (R01206, EC 3.2.1.14). Catalysed by chitinase: 108528079, CHIA (108528007), CHIT1 (108515014).
* N-Acetyl-D-mannosamine => N-Acetyl-D-mannosamine 6-phosphate. ATP + N-Acetyl-D-mannosamine <=> ADP + N-Acetyl-D-mannosamine 6-phosphate (R02705, EC 2.7.1.60). Catalysed by bifunctional UDP-N-acetylglucosamine 2-epimerase / N-acetylmannosamine kinase: GNE (108542566).
* N-Acetyl-D-glucosamine 6-phosphate => D-Glucosamine 6-phosphate. N-Acetyl-D-glucosamine 6-phosphate + H2O <=> D-Glucosamine 6-phosphate + Acetate (R02059, EC 3.5.1.25). Catalysed by N-acetylglucosamine-6-phosphate deacetylase: AMDHD2 (108519444).
* D-Glucosamine => D-Glucosamine 6-phosphate. ATP + D-Glucosamine <=> ADP + D-Glucosamine 6-phosphate (R01961, EC 2.7.1.1). Catalysed by hexokinase: HK3, HK2, HK1, HKDC1.
* Chitin => Chitobiose. Chitin + H2O <=> Chitobiose + Chitin (R02334, EC 3.2.1.14). Catalysed by chitinase: 108528079, CHIA, CHIT1.
* Chitobiose => N-Acetyl-D-glucosamine. Chitobiose + H2O <=> 2 N-Acetyl-D-glucosamine (R00022, EC 3.2.1.52). Catalysed by hexosaminidase: HEXA (108544584), HEXB (108541144).
* alpha-D-Glucose 6-phosphate <=> beta-D-Fructose 6-phosphate (R02740, EC 5.3.1.9). Catalysed by glucose-6-phosphate isomerase: GPI (108512583).
* alpha-D-Glucose 6-phosphate <=> D-Fructose 6-phosphate (R13199, EC 5.3.1.9). Catalysed by glucose-6-phosphate isomerase: GPI.
* GDP-L-fucose <=> GDP-4-dehydro-6-deoxy-D-mannose. GDP-L-fucose + NADP+ <=> GDP-4-dehydro-6-deoxy-D-mannose + NADPH + H+ (R05692, EC 1.1.1.271). Catalysed by GDP-L-fucose synthase: GFUS (108536569).
* D-Fructose => D-Fructose 6-phosphate. ATP + D-Fructose <=> ADP + D-Fructose 6-phosphate (R00760, EC 2.7.1.1). Catalysed by hexokinase: HK3, HK2, HK1, HKDC1.
* N-Acetyl-D-galactosamine => N-Acetyl-alpha-D-galactosamine 1-phosphate. N-Acetyl-D-galactosamine + ATP <=> N-Acetyl-alpha-D-galactosamine 1-phosphate + ADP (R08967, EC 2.7.1.157). Catalysed by N-acetylgalactosamine kinase: GALK2 (108530100).

Other genes on the map
* NANS (108539113): sialic acid synthase [K05304; EC 2.5.1.56, 2.5.1.57, 2.5.1.132]
* NANP (108522537): N-acylneuraminate-9-phosphatase [K01097; EC 3.1.3.29]
* NPL (108512717): N-acetylneuraminate lyase isoform X1 [K01639; EC 4.1.3.3]
* CMAS (108541109): N-acylneuraminate cytidylyltransferase [K21749; EC 2.7.7.43, 2.7.7.92]
* 108533655: cytidine monophosphate-N-acetylneuraminic acid hydroxylase isoform X1 [K08080; EC 1.14.18.2]
* CYB5R1 (108545098): NADH-cytochrome b5 reductase 1 isoform X1 [K00326; EC 1.6.2.2]
* CYB5R4 (108526757): LOW QUALITY PROTEIN: cytochrome b5 reductase 4 [K00326; EC 1.6.2.2]
* CYB5R2 (108541890): NADH-cytochrome b5 reductase 2 isoform X1 [K00326; EC 1.6.2.2]
* CYB5R5 (108531202): NADH-cytochrome b5 reductase-like [K00326; EC 1.6.2.2]
* CYB5R3 (108543563): NADH-cytochrome b5 reductase 3 [K00326; EC 1.6.2.2]
* GMDS (108514253): GDP-mannose 4,6 dehydratase isoform X1 [K01711; EC 4.2.1.47]

Compounds on the reference map, across all species
UDP-glucose; D-Glucose; UDP-N-acetyl-alpha-D-glucosamine; UDP-alpha-D-galactose; D-Fructose 6-phosphate; D-Fructose; GDP-mannose; D-Glucose 1-phosphate; CMP-N-acetylneuraminate; N-Acetyl-D-glucosamine; D-Mannose; UDP-glucuronate; D-Xylose; UDP-D-xylose; D-Glucuronate; UDP-N-acetyl-D-galactosamine; D-Arabinose; L-Arabinose; alpha-D-Glucose; N-Acetylneuraminate; D-Mannose 6-phosphate; GDP-L-fucose; D-Glucosamine; D-Galacturonate; D-Glucosamine 6-phosphate; N-Acetyl-D-glucosamine 6-phosphate; GDP-glucose; alpha-D-Galactose 1-phosphate; Chitin; ADP-glucose; CDP-glucose; UDP-D-galacturonate; D-Mannose 1-phosphate; N-Acetyl-D-mannosamine; alpha-D-Glucose 6-phosphate; Pectin; Chitosan; UDP-L-arabinose; GDP-D-mannuronate; alpha-D-Galactose; Ferricytochrome b5; Ferrocytochrome b5; L-Fucose; UDP-N-acetylmuramate; N-Acetyl-D-galactosamine; UDP-N-acetyl-D-mannosamine; CDP-4-dehydro-6-deoxy-D-glucose; GDP-4-dehydro-6-deoxy-D-mannose; UDP-apiose; Chitobiose; CDP-abequose; UDP-L-rhamnose; GDP-L-galactose; 1,4-beta-D-Xylan; Arabinan; N-Acetylmuramate; GDP-6-deoxy-D-talose; L-Fucose 1-phosphate; GDP-6-deoxy-D-mannose; N-Glycoloyl-neuraminate; CDP-3,6-dideoxy-D-glucose; CDP-3,6-dideoxy-D-mannose; CMP-N-glycoloylneuraminate; UDP-alpha-D-galactofuranose; beta-L-Arabinose 1-phosphate; 1-Phospho-alpha-D-galacturonate; UDP-4-dehydro-6-deoxy-D-glucose; N-Acetyl-D-mannosamine 6-phosphate; CDP-4-dehydro-3,6-dideoxy-D-glucose; N-Acetyl-alpha-D-glucosamine 1-phosphate; UDP-N-acetyl-2-amino-2-deoxy-D-glucuronate; UDP-2-acetamido-4-dehydro-2,6-dideoxyglucose; UDP-2-acetamido-4-amino-2,4,6-trideoxy-alpha-D-glucose; UDP-N-acetyl-3-(1-carboxyvinyl)-D-glucosamine; D-Glucuronate 1-phosphate; D-Glucosaminide; alpha-D-Glucosamine 1-phosphate; UDP-N-acetyl-D-mannosaminouronate; N-Acetylneuraminate 9-phosphate; D-Galactosamine 6-phosphate; UDP-6-sulfoquinovose; UDP-N-acetyl-D-galactosaminuronic acid; GDP-L-gulose; UDP-L-Ara4N; UDP-L-Ara4FN; UDP-L-Ara4O; Undecaprenyl phosphate alpha-L-Ara4FN; Undecaprenyl phosphate alpha-L-Ara4N; alpha-D-Arabinopyranose 1-phosphate; N-Acetylmuramic acid 6-phosphate; GDP-D-arabinopyranose; CDP-4-dehydro-3,6-dideoxy-D-glucose epimer; CDP-ascarylose; UDP-4-keto-rhamnose; N-Acetyl-alpha-D-galactosamine 1-phosphate; UDP-L-arabinofuranose; UDP-2,3-diacetamido-2,3-dideoxy-alpha-D-glucuronate; UDP-2,3-diacetamido-2,3-dideoxy-alpha-D-mannuronate; 1,6-Anhydro-N-acetyl-beta-muramate; UDP-2-acetamido-2,6-dideoxy-beta-L-arabino-hexos-4-ulose; UDP-4-amino-4,6-dideoxy-N-acetyl-beta-L-altrosamine; UDP-2,4-bis(acetamido)-2,4,6-trideoxy-beta-L-altropyranose; 2,4-Bis(acetamido)-2,4,6-trideoxy-beta-L-altropyranose; Pseudaminic acid; CMP-pseudaminic acid; UDP-N,N'-diacetylbacillosamine; UDP-2-acetamido-3-amino-2,3-dideoxy-alpha-D-glucuronate; UDP-2-acetamido-2-deoxy-alpha-D-ribo-hex-3-uluronate; N,N'-Diacetyllegionaminate; CMP-N,N'-diacetyllegionaminate; 2,4-Diacetamido-2,4,6-trideoxy-D-mannopyranose; GDP-4-amino-4,6-dideoxy-alpha-D-mannose; GDP-4-acetamido-4,6-dideoxy-alpha-D-mannose; 3-Deoxy-D-glycero-D-galacto-non-2-ulopyranosonate; N-Acetylmuramic acid alpha-1-phosphate; 3-Deoxy-D-glycero-D-galacto-non-2-ulopyranosonate 9-phosphate; CMP-3-deoxy-D-glycero-D-galacto-non-2-ulopyranosonate; alpha-D-Galactosamine 1-phosphate

Modules complete in this genome
* UDP-Glc biosynthesis, Glc => UDP-Glc (M00549)
* UDP-Gal biosynthesis, Gal => UDP-Gal (M00554)
* UDP-GlcNAc biosynthesis, eukaryotes, Fru-6P => UDP-GlcNAc (M00892)
* UDP-GlcNAc biosynthesis, GlcNAc => UDP-GlcNAc (M01003)
* GDP-Man biosynthesis, Man => GDP-Man (M01015)
* GDP-L-Fuc biosynthesis, L-Fuc => GDP-L-Fuc (M01001)
* GDP-Man biosynthesis, Fru-6P => GDP-Man (M01000)

Related pathways
* Glycolysis / Gluconeogenesis; Pentose and glucuronate interconversions; Fructose and mannose metabolism; Galactose metabolism; Ascorbate and aldarate metabolism; Starch and sucrose metabolism; N-Glycan biosynthesis; Neomycin, kanamycin and gentamicin biosynthesis
